MapMan bin: Secondary metabolism > phenolics > p-coumaroyl-CoA biosynthesis > cinnamate 4-hydroxylase (C4H)
Species: Magnolia biondii
Database: MapMan bin assignment (PLAZA 5.0)
Identifier: 9.2.1.2
Parent bin: Secondary metabolism > phenolics > p-coumaroyl-CoA biosynthesis

Genes assigned to this bin (1):
- MBI03_g09119_MAGBIO
